Iron-sulfur cluster biosynthesis in Anaerovirgula multivorans

Class: Cofactor biosynthesis. Proteins placed by automatic annotation (unreviewed entries).

Member: cysteine desulfurase (EC 2.8.1.7). Genes: iscS (SAMN05446037_100812, A0A239DJU5)
  (sulfur carrier)-H + L-cysteine = (sulfur carrier)-SH + L-alanine [RHEA:43892]
